Exchange and demand reactions in uncultured Gardnerella sp.
Subsystem of 293424.4 (emmamglass/bacterialvaginosis_interactions), a genome-scale metabolic model of uncultured Gardnerella sp.. It holds 97 reactions.

Boundary reactions, extracellular, both ways: Selenate; Sulfate; L-Prolinylglycine; Mn2+; Selenite; Dihydropteroate; Malonyl-CoA; TPP; Sphinganine 1-phosphate; L-met-L-ala; Mg; K+; FADH2; UDP-N-acetylglucosamine; Co3+; 3-Methyl-2-oxobutanoate; 3-Oxalomalate; fe3; dAMP; Citrate; L-alanine-D-glutamate-meso-2,6-diaminoheptanedioate-D-alanine; Supraene; Cl-; Canavanine; Acetyl-ACP; 3MOP; Dethiobiotin; L-ala-L-gln; Cellotetraose; Oxaloacetate; Na+; L-ala-L-leu; 6-hydroxymethyl dihydropterin; hexadecanoyl-acp; Selenocysteine; L-ala-L-his; Tetrathionate; Trithionate; Catechol; Farnesylfarnesylgeraniol; Quinolinate; Ca2+; Tetradecenoyl-CoA; Farnesyldiphosphate; fructoselysine; tetracosanoate; Ala-Ala; 5-10-Methylenetetrahydrofolate; H2O; methymenaquinol 7; O2; H+; Ubiquinol-8; L-Alanine; L-Arginine; L-Asparagine; L-Aspartate; L-Cysteine; L-Glutamine; L-Glutamate; Glycine; L-Histidine; L-Isoleucine; L-Leucine; L-Lysine; L-Methionine; L-Phenylalanine; L-Proline; L-Serine; L-Threonine; L-Tryptophan; L-Tyrosine; L-Valine; D-Glucose; Co2+; Fe2+; Nitrite; Galactose; Phosphopantetheine; L-alanine-D-glutamate-meso-2,6-diaminoheptanedioate; 5-Methyltetrahydrofolate; 4MOP; Dephospho-CoA; Putrescine; N-Acetylputrescine; Succinate; Niacin; 4-Hydroxybutanoate; Prephenate; PACT; LL-2,6-Diaminopimelate; N-Acetyl-D-glucosamine1-phosphate; FAD; NH3; L-Malate; Sulfite.
Boundary reactions, cytosol, leaves the system: Biomass.